Organism: Achlya hypogyna. Proteins placed by automatic annotation (unreviewed entries).

Member: tetrahydrofolate synthase (EC 6.3.2.17). Genes: ACHHYP_20059 (A0A1V9Z8Y6)
  (6S)-5,6,7,8-tetrahydrofolyl-(gamma-L-Glu)(n) + L-glutamate + ATP = (6S)-5,6,7,8-tetrahydrofolyl-(gamma-L-Glu)(n+1) + ADP + phosphate + H(+) [RHEA:10580]

Pathway: tetrahydrofolylpolyglutamate biosynthesis (cofactor biosynthesis) in Achlya hypogyna.
